Redox homeostasis > ascorbate-based redox regulation > ascorbate metabolism
Prasinoderma coloniale, MapMan bin assignment (PLAZA 5.0)

Identifier: 10.5.6
Parent bin: Redox homeostasis > ascorbate-based redox regulation
Child terms with annotated genes: Redox homeostasis > ascorbate-based redox regulation > ascorbate metabolism > L-galactose biosynthesis pathway (6); Redox homeostasis > ascorbate-based redox regulation > ascorbate metabolism > ascorbate transporter (1)

Redox homeostasis > ascorbate-based redox regulation > ascorbate metabolism > L-galactose biosynthesis pathway (6):
- PRCOL_00006583
- PRCOL_00001423
- PRCOL_00005834
- PRCOL_00001907
- PRCOL_00005871
- PRCOL_00004145

Redox homeostasis > ascorbate-based redox regulation > ascorbate metabolism > ascorbate transporter (1):
PRCOL_00003300
